Arginine and proline metabolism - Calliphora vicina (urban bluebottle blowfly)
KEGG pathway cvj00330
Organism: Calliphora vicina (urban bluebottle blowfly) (Eukaryotes > Animals > Insects > Diptera)
Genes are placed on KEGG's reference pathway by orthology. The organism may not use every step.
Only part of this genome's gene assignments is listed here.
Class: Metabolism > Amino acid metabolism

## Proline metabolism (module M00972, complete in this genome)
(1) L-Ornithine <=> L-Glutamate 5-semialdehyde. L-Ornithine + 2-Oxoglutarate <=> L-Glutamate 5-semialdehyde + L-Glutamate (R00667, EC 2.6.1.13). Catalysed by ornithine--oxo-acid transaminase: Oat (135954060).
(2) L-Glutamate 5-semialdehyde <=> (S)-1-Pyrroline-5-carboxylate. L-Glutamate 5-semialdehyde <=> (S)-1-Pyrroline-5-carboxylate + H2O (R03314). Non-enzymatic.
(3) (S)-1-Pyrroline-5-carboxylate <=> L-Proline. L-Proline + NAD+ <=> (S)-1-Pyrroline-5-carboxylate + NADH + H+ (R01248, EC 1.5.1.2). Catalysed by pyrroline-5-carboxylate reductase: P5cr (135963413), P5cr-2 (135963554). Alternatively: L-Proline + NADP+ <=> (S)-1-Pyrroline-5-carboxylate + NADPH + H+ (R01251, EC 1.5.1.2). Catalysed by pyrroline-5-carboxylate reductase: P5cr, P5cr-2.
(4) L-Proline => (S)-1-Pyrroline-5-carboxylate. L-Proline + Quinone <=> (S)-1-Pyrroline-5-carboxylate + Hydroquinone (R01253, EC 1.5.5.2). Catalysed by proline dehydrogenase: slgA (135956993).

## Proline biosynthesis, glutamate => proline (module M00015, complete in this genome)
(1) L-Glutamate => L-Glutamyl 5-phosphate. ATP + L-Glutamate <=> ADP + L-Glutamyl 5-phosphate (R00239, EC 2.7.2.11). Catalysed by delta-1-pyrroline-5-carboxylate synthetase: P5CS (135953478).
(2) L-Glutamyl 5-phosphate => L-Glutamate 5-semialdehyde. L-Glutamate 5-semialdehyde + Orthophosphate + NADP+ <=> L-Glutamyl 5-phosphate + NADPH + H+ (R03313, EC 1.2.1.41). Catalysed by delta-1-pyrroline-5-carboxylate synthetase: P5CS.
(3) L-Glutamate 5-semialdehyde <=> (S)-1-Pyrroline-5-carboxylate. L-Glutamate 5-semialdehyde <=> (S)-1-Pyrroline-5-carboxylate + H2O (R03314). Non-enzymatic.
(4) (S)-1-Pyrroline-5-carboxylate <=> L-Proline. Reaction R01251 (P5cr, P5cr-2), as in step 3 of module M00972.

## Polyamine biosynthesis, arginine => ornithine => putrescine (module M00134, complete in this genome)
(1) L-Arginine => L-Ornithine. L-Arginine + H2O <=> L-Ornithine + Urea (R00551, EC 3.5.3.1). Catalysed by arginase: arg (135957274).
(2) L-Ornithine => Putrescine. L-Ornithine <=> Putrescine + CO2 (R00670, EC 4.1.1.17). Catalysed by ornithine decarboxylase: 135960078.

## Polyamine biosynthesis, arginine => agmatine => putrescine => spermidine (module M00133, partly present)
(1) L-Arginine => Agmatine. Reaction R00566.
(2) Agmatine => Putrescine. Reaction R01157.
(3) New starting compound: S-Adenosyl-L-methionine => S-Adenosylmethioninamine. S-Adenosyl-L-methionine + H+ <=> S-Adenosylmethioninamine + CO2 (R00178, EC 4.1.1.50). Catalysed by S-adenosylmethionine decarboxylase: SamDC (135958783).
(4) S-Adenosylmethioninamine + Putrescine => Spermidine. S-Adenosylmethioninamine + Putrescine <=> 5'-Methylthioadenosine + Spermidine (R01920, EC 2.5.1.16). Catalysed by spermidine synthase: SpdS (135963200).

## GABA biosynthesis, eukaryotes, putrescine => GABA (module M00135, partly present)
(1) Putrescine => N-Acetylputrescine. Reaction R01156.
(2) N-Acetylputrescine => N4-Acetylaminobutanal. N-Acetylputrescine + H2O + Oxygen <=> N4-Acetylaminobutanal + Ammonia + Hydrogen peroxide (R04025, EC 1.4.3.4). Catalysed by monoamine oxidase: shps (135954160).
(3) N4-Acetylaminobutanal => 4-Acetamidobutanoate. N4-Acetylaminobutanal + NAD+ + H2O <=> 4-Acetamidobutanoate + NADH + H+ (R05050, EC 1.2.1.3). Catalysed by aldehyde dehydrogenase (NAD+): Aldh (135959900), 135963910; aldehyde dehydrogenase family 7 member A1: Aldh7A1 (135955885).
(4) 4-Acetamidobutanoate => 4-Aminobutanoate. Reaction R01987.

## Further reactions
L-Arginine => N(omega)-Hydroxyarginine. L-Arginine + Oxygen + NADPH + H+ <=> N(omega)-Hydroxyarginine + NADP+ + H2O (R00558, EC 1.14.13.39). Catalysed by nitric-oxide synthase, brain: Nos (135951920).
N(omega)-Hydroxyarginine => Nitric oxide. NADPH + 2 N(omega)-Hydroxyarginine + 2 Oxygen + H+ <=> NADP+ + 2 Nitric oxide + 2 L-Citrulline + 2 H2O (R00111, EC 1.14.13.39). Catalysed by nitric-oxide synthase, brain: Nos.
4-Aminobutanoate => Homocarnosine. Homocarnosine + H2O <=> 4-Aminobutanoate + L-Histidine (R01992, EC 3.4.13.18). Catalysed by cytosolic nonspecific dipeptidase: 135962233.
4-Aminobutyraldehyde => 4-Aminobutanoate. 4-Aminobutyraldehyde + NADP+ + H2O <=> 4-Aminobutanoate + NADPH + H+ (R01986, EC 1.2.1.3). Catalysed by aldehyde dehydrogenase (NAD+): Aldh, 135963910; aldehyde dehydrogenase family 7 member A1: Aldh7A1.
4-Aminobutyraldehyde => 4-Aminobutanoate. 4-Aminobutyraldehyde + NAD+ + H2O <=> 4-Aminobutanoate + NADH + H+ (R02549, EC 1.2.1.3). Catalysed by aldehyde dehydrogenase (NAD+): Aldh, 135963910; aldehyde dehydrogenase family 7 member A1: Aldh7A1.
S-Adenosylmethioninamine + Spermidine => Spermine. S-Adenosylmethioninamine + Spermidine <=> 5'-Methylthioadenosine + Spermine (R02869, EC 2.5.1.22). Catalysed by spermine synthase: Sms (135954864).
L-Proline => Hydroxyproline. L-Proline + 2-Oxoglutarate + Oxygen <=> Hydroxyproline + Succinate + CO2 (R01252, EC 1.14.11.2). Catalysed by prolyl 4-hydroxylase: PH4alphaSG1 (135951666), PH4alphaSG2 (135951687), PH4alphaNE1 (135953971), 135954062, 135963374, PH4alphaEFB (135963375).
L-1-Pyrroline-3-hydroxy-5-carboxylate => Hydroxyproline. Hydroxyproline + NAD+ <=> L-1-Pyrroline-3-hydroxy-5-carboxylate + NADH + H+ (R03291, EC 1.5.1.2). Catalysed by pyrroline-5-carboxylate reductase: P5cr, P5cr-2.
L-1-Pyrroline-3-hydroxy-5-carboxylate => Hydroxyproline. Hydroxyproline + NADP+ <=> L-1-Pyrroline-3-hydroxy-5-carboxylate + NADPH + H+ (R03293, EC 1.5.1.2). Catalysed by pyrroline-5-carboxylate reductase: P5cr, P5cr-2.
L-erythro-4-Hydroxyglutamate => (4R)-4-Hydroxy-2-oxoglutarate. L-erythro-4-Hydroxyglutamate + 2-Oxoglutarate <=> (4R)-4-Hydroxy-2-oxoglutarate + L-Glutamate (R05052, EC 2.6.1.1). Catalysed by aspartate aminotransferase, cytoplasmic: Got1 (135953979); aspartate aminotransferase, mitochondrial: Got2 (135951793).
D-Proline => 1-Pyrroline-2-carboxylate. D-Proline + Oxygen <=> 1-Pyrroline-2-carboxylate + Hydrogen peroxide (R02894, EC 1.4.3.3). Catalysed by D-amino-acid oxidase: Daao2 (135956658).

## Modules complete in this genome
Polyamine biosynthesis, arginine => ornithine => putrescine (M00134)
Proline biosynthesis, glutamate => proline (M00015)
Proline metabolism (M00972)
